# Ibsp
Organism: Mus musculus (translated from human by orthology)
Evidence: text mining, prediction, high-throughput screens or automatic expansion of pathway diagrams; not curated as such by hand
Identifier: Q61711
Protein name: Integrin-binding sialoprotein

Text-mined or predicted regulation:
- Sp7 (Transcription factor Sp7) induces transcription of Ibsp [ExTRI, GEREDB; PMID 17206379, 20682789, 20947160, 22648388, 23441207]
- Ar (Androgen receptor) induces transcription of Ibsp [GEREDB, HTRIdb, RegNetwork, TRED, DoRothEA confidence D; PMID 17372929, 20610535]
- Rora (Nuclear receptor ROR-alpha) induces transcription of Ibsp [GEREDB; PMID 10900268, 20185965]
- Esr1 (Estrogen receptor) induces transcription of Ibsp [ExTRI; PMID 24495337]
- Esrra (Steroid hormone receptor ERR1) induces transcription of Ibsp [GEREDB; PMID 20417614]
- Foxa2 (Hepatocyte nuclear factor 3-beta) induces transcription of Ibsp [ExTRI; PMID 15722554]
- Foxn1 (Forkhead box protein N1) induces transcription of Ibsp [ExTRI; PMID 7798325]
- Foxq1 (Forkhead box protein Q1) induces transcription of Ibsp [ExTRI; PMID 15722554]
- Hoxa1 induces transcription of Ibsp [ExTRI; PMID 15722554]
- Hoxa10 (Homeobox protein Hox-A10) induces transcription of Ibsp [ExTRI; PMID 17325044]
- Klf5 (Krueppel-like factor 5) induces transcription of Ibsp [ExTRI; PMID 15722554]
- Msc (Musculin) induces transcription of Ibsp [ExTRI; PMID 20417614]
- Nr0b2 (Nuclear receptor subfamily 0 group B member 2) induces transcription of Ibsp [ExTRI; PMID 21147283]
- Pou1f1 (Pituitary-specific positive transcription factor 1) induces transcription of Ibsp [ExTRI; PMID 10980416]
- Sox17 induces transcription of Ibsp [ExTRI; PMID 15722554]
- Sp1 induces transcription of Ibsp [ExTRI; PMID 20682789]
- Tbp (TATA-box-binding protein) represses transcription of Ibsp [GEREDB; PMID 8761475]
- Tbx3 (T-box transcription factor TBX3) represses transcription of Ibsp [GEREDB; PMID 19115250]
- Vdr (Vitamin D3 receptor) induces transcription of Ibsp [ExTRI; PMID 9541257]
- Ybx1 (Y-box-binding protein 1) induces transcription of Ibsp [ExTRI, GEREDB; PMID 11283267]
- Transcription factors without a cited paper, each regulates transcription of Ibsp: Foxa1, Gata3, Tfap2c, Tp53 [PAZAR, DoRothEA confidence D]; Rara, Rarb, Rarg [RegNetwork, TRED, DoRothEA confidence D]